A KEGG organism pathway
Organism: Lepidochelys kempii (Atlantic ridley) (Eukaryotes > Animals > Reptiles > Testudines)
Projected from a reference pathway through KEGG orthologs, so not all of it need apply to this organism.
Only part of this genome's gene assignments is listed here.

## Reaction sequence 1
1. L-Glutamate => gamma-L-Glutamyl-L-cysteine. ATP + L-Glutamate + L-Cysteine <=> ADP + Orthophosphate + gamma-L-Glutamyl-L-cysteine (R00894, EC 6.3.2.2). Catalysed by glutamate---cysteine ligase catalytic subunit: GCLC (140908662); glutamate---cysteine ligase regulatory subunit: GCLM (140916066).
2. gamma-L-Glutamyl-L-cysteine => Glutathione. ATP + gamma-L-Glutamyl-L-cysteine + Glycine <=> ADP + Orthophosphate + Glutathione (R00497, EC 6.3.2.3). Catalysed by glutathione synthase: GSS (140897372).

## Further reactions
gamma-L-Glutamyl-L-cysteine => L-Cysteine + 5-Oxoproline. gamma-L-Glutamyl-L-cysteine <=> 5-Oxoproline + L-Cysteine (R02743, EC 4.3.2.9). Catalysed by gamma-glutamylcyclotransferase: GGCT (140907407).
5-Oxoproline => L-Glutamate. ATP + 5-Oxoproline + 2 H2O <=> ADP + Orthophosphate + L-Glutamate (R00251, EC 3.5.2.9). Catalysed by 5-oxoprolinase (ATP-hydrolysing): OPLAH (140906237), 140907954.
NADPH + Glutathione disulfide => NADP+ + Glutathione. 2 Glutathione + NADP+ <=> Glutathione disulfide + NADPH + H+ (R00115, EC 1.8.1.7). Catalysed by glutathione reductase (NADPH): GSR (140910100).
Glutathione => Glutathione disulfide. Hydrogen peroxide + 2 Glutathione <=> Glutathione disulfide + 2 H2O (R00274, EC 1.11.1.9). Catalysed by glutathione peroxidase: GPX8 (140912028), GPX2 (140912397), GPX1 (140914581), GPX3 (140915546), GPX7 (140916285).
Glutathione => Cys-Gly + L-Glutamate. Glutathione + H2O <=> Cys-Gly + L-Glutamate (R00494, EC 3.4.19.13). Catalysed by gamma-glutamyltranspeptidase / glutathione hydrolase: GGT7 (140897343), GGT6 (140911057); gamma-glutamyltranspeptidase / glutathione hydrolase / leukotriene-C4 hydrolase: GGT1 (140898996), GGT5 (140898999).
Cys-Gly => Glycine + L-Cysteine. Cys-Gly + H2O <=> L-Cysteine + Glycine (R00899, EC 3.4.11.2). Catalysed by aminopeptidase N: ANPEP (140895163).
Glutathione + L-Amino acid => (5-L-Glutamyl)-L-amino acid + Cys-Gly. Glutathione + L-Amino acid <=> Cys-Gly + (5-L-Glutamyl)-L-amino acid (R01262, EC 2.3.2.2). Catalysed by gamma-glutamyltranspeptidase / glutathione hydrolase: GGT7, GGT6; gamma-glutamyltranspeptidase / glutathione hydrolase / leukotriene-C4 hydrolase: GGT1, GGT5.
(5-L-Glutamyl)-L-amino acid <=> 5-Oxoproline + L-Amino acid (R03749, EC 4.3.2.9). Catalysed by gamma-glutamylcyclotransferase: GGCT.
Glutathione => Glutathione disulfide. Insulin + 2 Glutathione <=> Reduced insulin + Glutathione disulfide (R02824, EC 1.8.4.2). Catalysed by protein-disulfide reductase (glutathione): TXNDC12 (140916290).
RX + Glutathione => R-S-Glutathione. RX + Glutathione <=> Halide + R-S-Glutathione (R03522, EC 2.5.1.18). Catalysed by prostaglandin-H2 D-isomerase / glutathione transferase: HPGDS (140910236); glutathione S-transferase kappa 1: 140897715, GSTK1 (140905613); glutathione S-transferase P: GSTP1 (140912381); glutathione transferase: LANCL1 (140895868).
R-S-Glutathione => R-S-Cysteinylglycine + L-Glutamate. R-S-Glutathione + H2O <=> R-S-Cysteinylglycine + L-Glutamate (R03916, EC 2.3.2.2). Catalysed by gamma-glutamyltranspeptidase / glutathione hydrolase: GGT7, GGT6; gamma-glutamyltranspeptidase / glutathione hydrolase / leukotriene-C4 hydrolase: GGT1, GGT5.
R-S-Cysteinylglycine => S-Substituted L-cysteine + Glycine. R-S-Cysteinylglycine + H2O <=> S-Substituted L-cysteine + Glycine (R04951, EC 3.4.11.2). Catalysed by aminopeptidase N: ANPEP.
Glutathione => Glutathione disulfide. Protein dithiol + Glutathione disulfide <=> Protein disulfide + 2 Glutathione (R03915, EC 1.8.4.2). Catalysed by protein-disulfide reductase (glutathione): TXNDC12.
Glutathione <=> Cys-Gly + 5-Oxoproline (R11861, EC 4.3.2.7). Catalysed by glutathione-specific gamma-glutamylcyclotransferase: CHAC2 (140909588), CHAC1 (140913059).
Glutathione => Glutathione disulfide. 2 Glutathione + ROOH <=> Glutathione disulfide + H2O + ROH (R12578, EC 1.11.1.27). Catalysed by peroxiredoxin 6: PRDX6 (140915844).
Spermidine => Spermine. S-Adenosylmethioninamine + Spermidine <=> 5'-Methylthioadenosine + Spermine (R02869, EC 2.5.1.22). Catalysed by spermine synthase: SMS (140916148).
Tryparedoxin => Tryparedoxin disulfide. 2'-Deoxyribonucleoside diphosphate + Tryparedoxin disulfide + H2O <=> Ribonucleoside diphosphate + Tryparedoxin (R08363, EC 1.17.4.1). Catalysed by ribonucleoside-diphosphate reductase subunit M1: RRM1 (140907326); ribonucleoside-diphosphate reductase subunit M2: RRM2B (140906450), RRM2 (140908588).
Trypanothione => Trypanothione disulfide. 2'-Deoxyribonucleoside diphosphate + Trypanothione disulfide + H2O <=> Ribonucleoside diphosphate + Trypanothione (R08364, EC 1.17.4.1). Catalysed by ribonucleoside-diphosphate reductase subunit M1: RRM1; ribonucleoside-diphosphate reductase subunit M2: RRM2B, RRM2.
NADP+ => NADPH. Isocitrate + NADP+ <=> 2-Oxoglutarate + CO2 + NADPH + H+ (R00267, EC 1.1.1.42). Catalysed by isocitrate dehydrogenase: IDH2 (140895166), IDH1 (140895861).
NADP+ => NADPH. 6-Phospho-D-gluconate + NADP+ <=> D-Ribulose 5-phosphate + CO2 + NADPH + H+ (R01528, EC 1.1.1.44). Catalysed by 6-phosphogluconate dehydrogenase: PGD (140900012).
NADP+ => NADPH. beta-D-Glucose 6-phosphate + NADP+ <=> D-Glucono-1,5-lactone 6-phosphate + NADPH + H+ (R02736, EC 1.1.1.363, 1.1.1.49). Catalysed by glucose-6-phosphate 1-dehydrogenase: G6PD (140902171).
L-Ornithine => Putrescine. L-Ornithine <=> Putrescine + CO2 (R00670, EC 4.1.1.17). Catalysed by ornithine decarboxylase: AZIN2 (140900568), ODC1 (140908586).

The pathway described above: Glutathione metabolism - Lepidochelys kempii (Atlantic ridley)
KEGG pathway lkp00480
Class: Metabolism > Metabolism of other amino acids

## Modules complete in this genome
Glutathione biosynthesis, glutamate => glutathione (M00118)
